One subsystem of Xam_BiGG_minimal_media (davidoctaviobotero/Xpm_metabolic_model), a genome-scale metabolic model of Xanthomonas phaseoli pv. manihotis str. CIO151: 4 reactions and 2 genes.
The model file names no subsystems; reactions are grouped by the subsystem or pathway that their identifiers have in BiGG, VMH, KEGG or MetaCyc, so a group may be only a fragment of its pathway.

- Glycine [extracellular space] + H+ [extracellular space] ⇌ Glycine [cytosol] + H+ [cytosol]. Glycine mitochondrial transport via proton symport, encoded by 1185660.4.peg.604.
- H+ [extracellular space] + L-Lysine [cytosol] ⇌ L-Lysine [extracellular space] + H+ [cytosol]. Lysine mitochondrial transport via proton symport, encoded by 1185660.4.peg.2865.
- H+ [extracellular space] + L-Serine [extracellular space] ⇌ L-Serine [cytosol] + H+ [cytosol]. Serine mitochondrial transport via proton symport, encoded by 1185660.4.peg.604.
- L-Tryptophan [extracellular space] + H+ [extracellular space] → H+ [cytosol] + L-Tryptophan [cytosol]. Tryptophan mitochondrial transport via proton symport, encoded by unknown gene.

Genes: 1185660.4.peg.604, 1185660.4.peg.2865

Subsystem: Transport, Mitochondrial